A KEGG organism pathway
Organism: Leptospira mgodei (Prokaryotes > Bacteria > Spirochaetota > Leptospira)
Derived from the reference map by orthology, which does not show that the pathway is active here.
Only part of this genome's gene assignments is listed here.

## Interactions and regulation (reference wiring, genes placed by orthology)
- Key: -> activation, -| inhibition, => induced expression, =| repressed expression, --- binding, -+- dissociation, ..> indirect effect, -/- lost interaction, ... state change.
- Sulfate/Thiosulfate is linked to cysT (relation type not given)
- Lipopolysaccharide is linked to lptB (relation type not given)
- Phospholipid is linked to the complex of AB3N62_09125 [mlaF] + AB3N62_09120 [mlaE] (relation type not given)

## Genes
- cysT (AB3N62_05765): sulfate/thiosulfate transport system permease protein [K02046]
- AB3N62_09125: ABC transporter ATP-binding protein [K02065]
- AB3N62_09120: MlaE family ABC transporter permease [K02066]
- lptB (AB3N62_08045): lipopolysaccharide export system ATP-binding protein [K06861; EC 7.5.2.5]
- AB3N62_01570: ABC transporter permease subunit [K13895]

Name of this pathway: ABC transporters - Leptospira mgodei
KEGG pathway lmgo02010
Class: Environmental Information Processing > Membrane transport
